EMBL GEMs Wolbachia endosymbiont of Drosophila simulans wNo: Galactose metabolism
Organism: Wolbachia endosymbiont of Drosophila simulans wNo
3 reactions.
The model file names no subsystems; reactions are grouped by the subsystem or pathway that their identifiers have in BiGG, VMH, KEGG or MetaCyc, so a group may be only a fragment of its pathway.

1. Galactose 1 phosphate uridylyltransferase (GALT), EC 2.7.7.64
   Alpha-D-Galactose 1-phosphate + H+ + UTP <-> Diphosphate + UDPgalactose  (cytosol)

2. Beta-glucuronidase (tryptophanyl) (GLCAASE3)
   H2O + Tryptophanyl-beta-D-glucuronide -> D-Glucuronate + H+ + L-Tryptophan  (cytosol)

3. Glucuronosyltransferase (tryptophanyl) (GLCURT)
   L-Tryptophan + UDP-D-glucuronate <-> UDP + Tryptophanyl-beta-D-glucuronide  (cytosol)